L-proline degradation into L-glutamate in Dyadobacter flavalbus

Class: Amino-acid degradation. Proteins placed by automatic annotation (unreviewed entries).

Sub-pathway: L-glutamate from L-proline
Step 2 of 2: L-glutamate gamma-semialdehyde dehydrogenase (EC 1.2.1.88). Genes: pruA (FEM33_15620, A0A5M8QVY3)
  L-glutamate 5-semialdehyde + NAD(+) + H2O = L-glutamate + NADH + 2 H(+) [RHEA:30235]
